A KEGG organism pathway
Organism: Frederiksenia canicola (Prokaryotes > Bacteria > other Gammaproteobacteria > Frederiksenia)
Projected from a reference pathway through KEGG orthologs, so not all of it need apply to this organism.

Reaction sequence 1 (genes listed for only part of it)
Step 1: D-Glucose 1-phosphate => dTDP-glucose. dTTP + D-Glucose 1-phosphate <=> Diphosphate + dTDP-glucose (R02328, EC 2.7.7.24). Catalysed by glucose-1-phosphate thymidylyltransferase: A4G17_00705.
Step 2: dTDP-glucose => dTDP-4-oxo-6-deoxy-D-glucose. dTDP-glucose <=> dTDP-4-oxo-6-deoxy-D-glucose + H2O (R06513, EC 4.2.1.46). Catalysed by dTDP-glucose 4,6-dehydratase: A4G17_00710.
Step 3: dTDP-4-oxo-6-deoxy-D-glucose => dTDP-4-dehydro-beta-L-rhamnose. Reaction R06514. No gene is listed for this step.
Step 4: dTDP-4-dehydro-beta-L-rhamnose => dTDP-L-rhamnose. Reaction R02777. No gene is listed for this step.

This pathway is Polyketide sugar unit biosynthesis - Frederiksenia canicola.
KEGG pathway fcl00523
Class: Metabolism > Metabolism of terpenoids and polyketides
